# Protein degradation > peptidase families > metallopeptidase activities > M16 families

Organism: Cyanidioschyzon merolae
Source: MapMan bin assignment (Mercator4 X4, Ensembl Plants 39)

Protein degradation > peptidase families > metallopeptidase activities > M16 families > Nardilysin-like peptidase (1):
- CYME_CMO219C (insulysin)

Identifier: 19.5.5.4
Parent bin: Protein degradation > peptidase families > metallopeptidase activities
Child terms with annotated genes: Protein degradation > peptidase families > metallopeptidase activities > M16 families > Nardilysin-like peptidase (1)
